L-tryptophan biosynthesis in Flavobacterium xueshanense

Class: Amino-acid biosynthesis. Proteins placed by automatic annotation (unreviewed entries).

Sub-pathway: L-tryptophan from chorismate
Step 2 of 5: anthranilate phosphoribosyltransferase (EC 2.4.2.18). Genes: trpD (SAMN04488131_1099, A0A1I2G0U1)
  N-(5-phospho-beta-D-ribosyl)anthranilate + diphosphate = 5-phospho-alpha-D-ribose 1-diphosphate + anthranilate [RHEA:11768]
Step 3 of 5: phosphoribosylanthranilate isomerase (EC 5.3.1.24). Genes: trpF (SAMN04488131_1097, A0A1I2G259)
  N-(5-phospho-beta-D-ribosyl)anthranilate = 1-(2-carboxyphenylamino)-1-deoxy-D-ribulose 5-phosphate [RHEA:21540]
Step 4 of 5: indole-3-glycerol-phosphate synthase (EC 4.1.1.48). Genes: trpC (SAMN04488131_1098, A0A1I2G247)
  1-(2-carboxyphenylamino)-1-deoxy-D-ribulose 5-phosphate + H(+) = (1S,2R)-1-C-(indol-3-yl)glycerol 3-phosphate + CO2 + H2O [RHEA:23476]
Step 5 of 5: tryptophan synthase (EC 4.2.1.20). Genes: trpA (SAMN04488131_1093, A0A1I2G0A2), trpB (SAMN04488131_1096, A0A1I2G1Z9)
  (1S,2R)-1-C-(indol-3-yl)glycerol 3-phosphate + L-serine = D-glyceraldehyde 3-phosphate + L-tryptophan + H2O [RHEA:10532]
